Organism: Chlamydomonas reinhardtii
Source: MapMan bin assignment (PLAZA 5.0)

Genes assigned to this bin (1):
- CHLRE_05g237700v5 (uncharacterized protein)

MapMan bin: Protein biosynthesis > ribosome biogenesis > rRNA biosynthesis > post-transcriptional rRNA modification > pseudouridylation > H/ACA small nucleolar ribonucleoprotein (snoRNP) rRNA pseudouridylation complex > core component Nop10
Identifier: 17.1.1.2.2.1.3
Parent bin: Protein biosynthesis > ribosome biogenesis > rRNA biosynthesis > post-transcriptional rRNA modification > pseudouridylation > H/ACA small nucleolar ribonucleoprotein (snoRNP) rRNA pseudouridylation complex
